# Vesicle trafficking > Golgi-ER retrograde trafficking > protein cargo receptor activities > cargo receptor (PDI-C)

Organism: Olea europaea
Source: MapMan bin assignment (PLAZA 5.0)

Genes assigned to this bin (2):
- Oeu062607.1
- Oeu032446.3

Identifier: 22.2.2.3
Parent bin: Vesicle trafficking > Golgi-ER retrograde trafficking > protein cargo receptor activities
